L-lysine biosynthesis via DAP pathway in Thalassospira profundimaris

Class: Amino-acid biosynthesis. Proteins placed by automatic annotation (unreviewed entries).

Sub-pathway: (S)-tetrahydrodipicolinate from L-aspartate
Step 1 of 4: aspartate kinase (EC 2.7.2.4). Genes: TH30_16740 (A0A367WS19), TH25_08055 (A0A367XFU9)
  L-aspartate + ATP = 4-phospho-L-aspartate + ADP [RHEA:23776]
Step 2 of 4: aspartate-semialdehyde dehydrogenase (EC 1.2.1.11). Genes: asd (TH25_23305, A0A367WKI4), asd (TH25_20240, A0A367WRJ6), asd (TH30_05600, A0A367X2L1), asd (TH30_00105, A0A367X7N1)
  L-aspartate 4-semialdehyde + phosphate + NADP(+) = 4-phospho-L-aspartate + NADPH + H(+) [RHEA:24284]
Step 3 of 4: 4-hydroxy-tetrahydrodipicolinate synthase (EC 4.3.3.7). Genes: TH30_11565 (A0A367WWE2), dapA (TH30_07475, A0A367X0Y2), dapA (TH25_05925, A0A367XIN1)
  L-aspartate 4-semialdehyde + pyruvate = (2S,4S)-4-hydroxy-2,3,4,5-tetrahydrodipicolinate + H2O + H(+) [RHEA:34171]
Step 4 of 4: 4-hydroxy-tetrahydrodipicolinate reductase (EC 1.17.1.8). Genes: dapB (TH30_02410, A0A367X6J0)
  (S)-2,3,4,5-tetrahydrodipicolinate + NAD(+) + H2O = (2S,4S)-4-hydroxy-2,3,4,5-tetrahydrodipicolinate + NADH + H(+) [RHEA:35323]
  (S)-2,3,4,5-tetrahydrodipicolinate + NADP(+) + H2O = (2S,4S)-4-hydroxy-2,3,4,5-tetrahydrodipicolinate + NADPH + H(+) [RHEA:35331]
Step 4 of 4: 4-hydroxy-tetrahydrodipicolinate reductase (EC 1.17.1.8). Genes: dapB (TH25_01400, A0A367XK52)
  (S)-2,3,4,5-tetrahydrodipicolinate + NADP(+) + H2O = (2S,4S)-4-hydroxy-2,3,4,5-tetrahydrodipicolinate + NADPH + H(+) [RHEA:35331]
  (S)-2,3,4,5-tetrahydrodipicolinate + NAD(+) + H2O = (2S,4S)-4-hydroxy-2,3,4,5-tetrahydrodipicolinate + NADH + H(+) [RHEA:35323]

Sub-pathway: LL-2,6-diaminopimelate from (S)-tetrahydrodipicolinate (succinylase route)
Step 1 of 3: 2,3,4,5-tetrahydropyridine-2,6-dicarboxylate N-succinyltransferase (EC 2.3.1.117). Genes: dapD (TH25_20930, A0A367WR31), dapD (TH30_00240, A0A367X566)
  (S)-2,3,4,5-tetrahydrodipicolinate + succinyl-CoA + H2O = (S)-2-succinylamino-6-oxoheptanedioate + CoA [RHEA:17325]
Step 3 of 3: succinyl-diaminopimelate desuccinylase (EC 3.5.1.18). Genes: dapE (TH25_20925, A0A367WTY0), TH30_13895 (A0A367WX50), dapE (TH30_00245, A0A367X587)
  N-succinyl-(2S,6S)-2,6-diaminopimelate + H2O = (2S,6S)-2,6-diaminopimelate + succinate [RHEA:22608]

Sub-pathway: DL-2,6-diaminopimelate from LL-2,6-diaminopimelate
Step 1 of 1: diaminopimelate epimerase (EC 5.1.1.7). Genes: dapF (TH25_23870, A0A367WI15), dapF (TH30_05750, A0A367X5H4)
  (2S,6S)-2,6-diaminopimelate = meso-2,6-diaminopimelate [RHEA:15393]

Sub-pathway: L-lysine from DL-2,6-diaminopimelate
Step 1 of 1: diaminopimelate decarboxylase (EC 4.1.1.20). Genes: lysA (TH25_15610, A0A367X1Z6), lysA (TH30_04355, A0A367X8U1)
  meso-2,6-diaminopimelate + H(+) = L-lysine + CO2 [RHEA:15101]
